Medtr6g466000 targets
Medicago truncatula, PlantRegMap

Method: promoter motif matches that lie in conserved elements or pass the FunTFBS conservation filter

Targets with a functional binding site (FunTFBS) (12):
Medtr0026s0160, Medtr1g056860, Medtr1g076280, Medtr2g081930, Medtr3g054330, Medtr3g095190, Medtr3g095660, Medtr3g104400, Medtr5g459450, Medtr6g037440, Medtr6g072070, Medtr8g432670

Targets with a motif in a conserved element (145):
Medtr0003s0460, Medtr0021s0120, Medtr0024s0110, Medtr0027s0140, Medtr0039s0180, Medtr0052s0070, Medtr0052s0080, Medtr0052s0100, Medtr0055s0080, Medtr0055s0090, Medtr0055s0120, Medtr0082s0080, Medtr0082s0090, Medtr0082s0100, Medtr0082s0280, Medtr0082s0290, Medtr0094s0130, Medtr0152s0120, Medtr0229s0040, Medtr0515s0020, Medtr1g011710, Medtr1g015010, Medtr1g018765, Medtr1g024175, Medtr1g025550,
Medtr1g037460, Medtr1g045820, Medtr1g051210, Medtr1g056490, Medtr1g056800, Medtr1g061170, Medtr1g069725, Medtr1g070455, Medtr1g077250, Medtr1g078390, Medtr1g081570, Medtr1g083620, Medtr1g089520, Medtr1g090035, Medtr1g090690, Medtr1g092570, Medtr1g095730, Medtr1g101880, Medtr1g495735, Medtr2g005240, Medtr2g007770, Medtr2g019190, Medtr2g023110, Medtr2g023120, Medtr2g044600,
Medtr2g049420, Medtr2g062310, Medtr2g071640, Medtr2g081250, Medtr2g435530, Medtr3g024510, Medtr3g025350, Medtr3g028560, Medtr3g035620, Medtr3g035630, Medtr3g035635, Medtr3g035650, Medtr3g045790, Medtr3g071540, Medtr3g073990, Medtr3g074260, Medtr3g092780, Medtr3g094880, Medtr3g100690, Medtr3g102780, Medtr3g109010, Medtr3g113782, Medtr3g115050, Medtr3g408360, Medtr3g461500,
Medtr3g462750, Medtr4g010160, Medtr4g012350, Medtr4g014250, Medtr4g014460, Medtr4g025110, Medtr4g031230, Medtr4g051210, Medtr4g053880, Medtr4g074660, Medtr4g075060, Medtr4g082900, Medtr4g083060, Medtr4g087740, Medtr4g090580, Medtr4g092820, Medtr4g097650, Medtr4g101860, Medtr4g102120, Medtr4g107010, Medtr4g114785, Medtr4g117460, Medtr4g119130, Medtr4g124300, Medtr4g128930,
Medtr4g133928, Medtr4g134210, Medtr5g008690, Medtr5g029640, Medtr5g029645, Medtr5g038107, Medtr5g053250, Medtr5g077080, Medtr5g083490, Medtr5g084460, Medtr5g089820, Medtr5g098160, Medtr6g038650, Medtr6g074870, Medtr6g075040, Medtr6g081320, Medtr6g086280, Medtr6g472100, Medtr7g005460, Medtr7g022420, Medtr7g029350, Medtr7g034605, Medtr7g039320, Medtr7g077810, Medtr7g077815,
Medtr7g089860, Medtr7g097060, Medtr7g098650, Medtr7g100990, Medtr7g105820, Medtr7g109740, Medtr7g112130, Medtr8g008740, Medtr8g009950, Medtr8g014330, Medtr8g015230, Medtr8g033430, Medtr8g076870, Medtr8g080280, Medtr8g080660, Medtr8g088930, Medtr8g099865, Medtr8g106720, Medtr8g107300, Medtr8g468990
